A KEGG organism pathway
Organism: Paracoccus jeotgali (Prokaryotes > Bacteria > Alphaproteobacteria > Paracoccus)
The steps and any description are KEGG's general ones. This genome's genes are matched to them by orthology.

[Genes]
- CYR75_05875: 3'-5' exonuclease [K02342; EC 2.7.7.7]
- CYR75_13000: DNA polymerase III subunit epsilon [K02342; EC 2.7.7.7]
- CYR75_00045: DNA polymerase III subunit alpha [K02337; EC 2.7.7.7]
- CYR75_06880: DNA polymerase III subunit gamma/tau [K02343; EC 2.7.7.7]
- CYR75_09360: DNA polymerase III subunit delta' [K02341; EC 2.7.7.7]
- CYR75_10990: DNA polymerase III subunit delta [K02340; EC 2.7.7.7]
- CYR75_10560: DNA polymerase III subunit chi [K02339; EC 2.7.7.7]
- CYR75_12055: DNA polymerase III subunit beta [K02338; EC 2.7.7.7]
- CYR75_08980: replicative DNA helicase [K02314; EC 5.6.2.3]
- CYR75_07490: DNA primase [K02316; EC 2.7.7.101]
- CYR75_03470: single-stranded DNA-binding protein [K03111]
- CYR75_08790: ribonuclease HI [K03469; EC 3.1.26.4]
- CYR75_09985: ribonuclease HII [K03470; EC 3.1.26.4]
- CYR75_05905: DNA polymerase I [K02335; EC 2.7.7.7]
- CYR75_08645: DNA ligase (NAD(+)) LigA [K01972; EC 6.5.1.2]

This pathway is DNA replication - Paracoccus jeotgali.
KEGG pathway paru03030
Class: Genetic Information Processing > Replication and repair
